# Lipoic acid metabolism - Methylocapsa sp. D3K7
KEGG pathway medk00785
Organism: Methylocapsa sp. D3K7 (Prokaryotes > Bacteria > Alphaproteobacteria > Methylocapsa)
The steps and any description are KEGG's general ones. This genome's genes are matched to them by orthology.
Class: Metabolism > Metabolism of cofactors and vitamins

[Pyruvate oxidation, pyruvate => acetyl-CoA (module M00307, complete in this genome)]
Step 1: Pyruvate + Thiamin diphosphate => 2-(alpha-Hydroxyethyl)thiamine diphosphate. Pyruvate + Thiamin diphosphate <=> 2-(alpha-Hydroxyethyl)thiamine diphosphate + CO2 (R00014, EC 1.2.4.1). Catalysed by pyruvate dehydrogenase E1 component subunit alpha: pdhA (QEV83_02335); pyruvate dehydrogenase E1 component subunit beta: QEV83_02330.
Step 2: 2-(alpha-Hydroxyethyl)thiamine diphosphate + Enzyme N6-(lipoyl)lysine <=> [Dihydrolipoyllysine-residue acetyltransferase] S-acetyldihydrolipoyllysine + Thiamin diphosphate (R03270, EC 1.2.4.1). Catalysed by pyruvate dehydrogenase E1 component subunit alpha: pdhA; pyruvate dehydrogenase E1 component subunit beta: QEV83_02330.
Step 3: [Dihydrolipoyllysine-residue acetyltransferase] S-acetyldihydrolipoyllysine => Acetyl-CoA + Enzyme N6-(dihydrolipoyl)lysine. Acetyl-CoA + Enzyme N6-(dihydrolipoyl)lysine <=> CoA + [Dihydrolipoyllysine-residue acetyltransferase] S-acetyldihydrolipoyllysine (R02569, EC 2.3.1.12). Catalysed by pyruvate dehydrogenase E2 component (dihydrolipoyllysine-residue acetyltransferase): QEV83_02325.
* Alternative to steps 1-3: Pyruvate => Acetyl-CoA. Pyruvate + CoA + NAD+ <=> Acetyl-CoA + CO2 + NADH + H+ (R00209, EC 1.2.1.104). Catalysed by pyruvate dehydrogenase E1 component subunit alpha: pdhA; pyruvate dehydrogenase E1 component subunit beta: QEV83_02330; dihydrolipoyl dehydrogenase: lpdA (QEV83_02320), lpdA (QEV83_10080); pyruvate dehydrogenase E2 component (dihydrolipoyllysine-residue acetyltransferase): QEV83_02325.
Step 4: Enzyme N6-(dihydrolipoyl)lysine <=> Enzyme N6-(lipoyl)lysine. Enzyme N6-(dihydrolipoyl)lysine + NAD+ <=> Enzyme N6-(lipoyl)lysine + NADH + H+ (R07618, EC 1.8.1.4). Catalysed by dihydrolipoyl dehydrogenase: lpdA.

[Lipoic acid biosynthesis, plants and bacteria, octanoyl-ACP => dihydrolipoyl-E2/H (module M00881, complete in this genome)]
Step 1: Octanoyl-[acp] => [Lipoyl-carrier protein E2]-N6-octanoyl-L-lysine. Octanoyl-[acp] + Lipoyl-carrier protein E2 <=> [Lipoyl-carrier protein E2]-N6-octanoyl-L-lysine + Acyl-carrier protein (R12427, EC 2.3.1.181). Catalysed by lipoyl(octanoyl) transferase: lipB (QEV83_03475).
Step 2: [Lipoyl-carrier protein E2]-N6-octanoyl-L-lysine => Enzyme N6-(dihydrolipoyl)lysine. [Lipoyl-carrier protein E2]-N6-octanoyl-L-lysine + [Fe-S] cluster scaffold protein carrying a [4Fe-4S]2+ cluster + 2 S-Adenosyl-L-methionine + 2 Reduced [2Fe-2S] ferredoxin + 8 H+ <=> Enzyme N6-(dihydrolipoyl)lysine + [Fe-S] cluster scaffold protein + 2 Hydrogen sulfide + 4 Fe2+ + 2 L-Methionine + 2 5'-Deoxyadenosine + 2 Oxidized [2Fe-2S] ferredoxin (R12423, EC 2.8.1.8). Catalysed by lipoyl synthase: lipA (QEV83_02315).
Step 3: From the substrate of step 1: Octanoyl-[acp] => [Glycine cleavage system H]-N6-octanoyl-L-lysine. Octanoyl-[acp] + Glycine cleavage system H <=> [Glycine cleavage system H]-N6-octanoyl-L-lysine + Acyl-carrier protein (R12428, EC 2.3.1.181). Catalysed by lipoyl(octanoyl) transferase: lipB.
Step 4: [Glycine cleavage system H]-N6-octanoyl-L-lysine => Dihydrolipoylprotein. [Glycine cleavage system H]-N6-octanoyl-L-lysine + [Fe-S] cluster scaffold protein carrying a [4Fe-4S]2+ cluster + 2 S-Adenosyl-L-methionine + 2 Reduced [2Fe-2S] ferredoxin + 8 H+ <=> Dihydrolipoylprotein + [Fe-S] cluster scaffold protein + 2 Hydrogen sulfide + 4 Fe2+ + 2 L-Methionine + 2 5'-Deoxyadenosine + 2 Oxidized [2Fe-2S] ferredoxin (R12424, EC 2.8.1.8). Catalysed by lipoyl synthase: lipA.

[Glycine cleavage system (module M00621, complete in this genome)]
Step 1: Glycine + Lipoylprotein <=> [Protein]-S8-aminomethyldihydrolipoyllysine + CO2 (R03425, EC 1.4.4.2). Catalysed by glycine cleavage system P protein (glycine dehydrogenase) subunit 1: gcvPA (QEV83_00750); glycine cleavage system P protein (glycine dehydrogenase) subunit 2: gcvPB (QEV83_00755).
Step 2: [Protein]-S8-aminomethyldihydrolipoyllysine + Tetrahydrofolate <=> Dihydrolipoylprotein + 5,10-Methylenetetrahydrofolate + Ammonia (R04125, EC 2.1.2.10). Catalysed by glycine cleavage system T protein (aminomethyltransferase): gcvT (QEV83_00740).
Step 3: Dihydrolipoylprotein <=> Lipoylprotein. Dihydrolipoylprotein + NAD+ <=> Lipoylprotein + NADH + H+ (R03815, EC 1.8.1.4). Catalysed by dihydrolipoyl dehydrogenase: lpdA.
Step 4: From the substrate of step 2: Glycine + Tetrahydrofolate => Ammonia + 5,10-Methylenetetrahydrofolate. Glycine + Tetrahydrofolate + NAD+ <=> 5,10-Methylenetetrahydrofolate + Ammonia + CO2 + NADH + H+ (R01221, EC 1.4.1.27). Catalysed by glycine cleavage system P protein (glycine dehydrogenase) subunit 1: gcvPA; glycine cleavage system P protein (glycine dehydrogenase) subunit 2: gcvPB; dihydrolipoyl dehydrogenase: lpdA; glycine cleavage system T protein (aminomethyltransferase): gcvT; glycine cleavage system H protein: gcvH (QEV83_00745).

[Further reactions]
* 2-Oxoglutarate + Thiamin diphosphate => 3-Carboxy-1-hydroxypropyl-ThPP. 2-Oxoglutarate + Thiamin diphosphate <=> 3-Carboxy-1-hydroxypropyl-ThPP + CO2 (R00621, EC 1.2.4.2). Catalysed by 2-oxoglutarate dehydrogenase E1 component: QEV83_10060.
* 3-Carboxy-1-hydroxypropyl-ThPP + Enzyme N6-(lipoyl)lysine <=> [Dihydrolipoyllysine-residue succinyltransferase] S-succinyldihydrolipoyllysine + Thiamin diphosphate (R03316, EC 1.2.4.2). Catalysed by 2-oxoglutarate dehydrogenase E1 component: QEV83_10060.
* [Dihydrolipoyllysine-residue succinyltransferase] S-glutaryldihydrolipoyllysine => Enzyme N6-(dihydrolipoyl)lysine + Glutaryl-CoA. Glutaryl-CoA + Enzyme N6-(dihydrolipoyl)lysine <=> CoA + [Dihydrolipoyllysine-residue succinyltransferase] S-glutaryldihydrolipoyllysine (R02571, EC 2.3.1.61). Catalysed by 2-oxoglutarate dehydrogenase E2 component (dihydrolipoamide succinyltransferase): odhB (QEV83_10065).
* [Dihydrolipoyllysine-residue succinyltransferase] S-succinyldihydrolipoyllysine => Succinyl-CoA + Enzyme N6-(dihydrolipoyl)lysine. Succinyl-CoA + Enzyme N6-(dihydrolipoyl)lysine <=> CoA + [Dihydrolipoyllysine-residue succinyltransferase] S-succinyldihydrolipoyllysine (R02570, EC 2.3.1.61). Catalysed by 2-oxoglutarate dehydrogenase E2 component (dihydrolipoamide succinyltransferase): odhB.

[Modules complete in this genome]
* Glycine cleavage system (M00621)
* Pyruvate oxidation, pyruvate => acetyl-CoA (M00307)
* Lipoic acid biosynthesis, plants and bacteria, octanoyl-ACP => dihydrolipoyl-E2/H (M00881)
